Pathway: Mismatch repair - Pseudomonas kielensis
KEGG pathway pkj03430
Organism: Pseudomonas kielensis (Prokaryotes > Bacteria > other Gammaproteobacteria > Pseudomonas)
Projected from a reference pathway through KEGG orthologs, so not all of it need apply to this organism.
Class: Genetic Information Processing > Replication and repair

DNA mismatch repair (MMR) is a highly conserved biological pathway that plays a key role in maintaining genomic stability. MMR corrects DNA mismatches generated during DNA replication, thereby preventing mutations from becoming permanent in dividing cells. MMR also suppresses homologous recombination and was recently shown to play a role in DNA damage signaling. Defects in MMR are associated with genome-wide instability, predisposition to certain types of cancer including HNPCC, resistance to certain chemotherapeutic agents, and abnormalities in meiosis and sterility in mammalian systems. The Escherichia coli MMR pathway has been extensively studied and is well characterized. In E. coli, the mismatch-activated MutS-MutL-ATP complex licenses MutH to incise the nearest unmethylated GATC sequence. UvrD and an exonuclease generate a gap. This gap is filled by pol III and DNA ligase. The GATC sites are then methylated by Dam. Several human MMR proteins have been identified based on their homology to E. coli MMR proteins. These include human homologs of MutS and MutL. Although E. coli MutS and MutL proteins are homodimers, human MutS and MutL homologs are heterodimers. The role of hemimethylated dGATC sites as a signal for strand discrimination is not conserved from E. coli to human. Human MMR is presumed to be nick-directed in vivo, and is thought to discriminate daughter and template strands using a strand-specific nick.

Genes
* mutS (Q1W70_04635): DNA mismatch repair protein MutS [K03555]
* mutL (Q1W70_07655): DNA mismatch repair endonuclease MutL [K03572]
* uvrD (Q1W70_10590): DNA helicase II [K03657; EC 5.6.2.4]
* sbcB (Q1W70_16365): exodeoxyribonuclease I [K01141; EC 3.1.11.1]
* xseA (Q1W70_15645): exodeoxyribonuclease VII large subunit [K03601; EC 3.1.11.6]
* Q1W70_13495: exodeoxyribonuclease VII small subunit [K03602; EC 3.1.11.6]
* recJ (Q1W70_05095): single-stranded-DNA-specific exonuclease RecJ [K07462; EC 3.1.-.-]
* Q1W70_13305: single-stranded DNA-binding protein [K03111]
* dnaE (Q1W70_04720): DNA polymerase III subunit alpha [K02337; EC 2.7.7.7]
* dnaN (Q1W70_10050): DNA polymerase III subunit beta [K02338; EC 2.7.7.7]
* dnaX (Q1W70_19240): DNA polymerase III subunit gamma/tau [K02343; EC 2.7.7.7]
* holA (Q1W70_13695): DNA polymerase III subunit delta [K02340; EC 2.7.7.7]
* Q1W70_02165: DNA polymerase III subunit delta' [K02341; EC 2.7.7.7]
* Q1W70_00465: 3'-5' exonuclease [K02342; EC 2.7.7.7]
* Q1W70_12560: 3'-5' exonuclease [K02342; EC 2.7.7.7]
* Q1W70_13840: 3'-5' exonuclease [K02342; EC 2.7.7.7]
* dnaQ (Q1W70_24405): DNA polymerase III subunit epsilon [K02342; EC 2.7.7.7]
* Q1W70_05280: DNA polymerase III subunit chi [K02339; EC 2.7.7.7]
* ligB (Q1W70_12160): NAD-dependent DNA ligase LigB [K01972; EC 6.5.1.2]
* ligA (Q1W70_19210): NAD-dependent DNA ligase LigA [K01972; EC 6.5.1.2]
* Q1W70_25865: DNA adenine methylase [K06223; EC 2.1.1.72]
